A KEGG organism pathway
Organism: Tateyamaria sp. SN3-11 (Prokaryotes > Bacteria > Alphaproteobacteria > Tateyamaria)
The steps and any description are KEGG's general ones. This genome's genes are matched to them by orthology.
Only part of this genome's gene assignments is listed here.

Interactions and regulation (reference wiring, genes placed by orthology):
- Key: -> activation, -| inhibition, => induced expression, =| repressed expression, --- binding, -+- dissociation, ..> indirect effect, -/- lost interaction, ... state change.
- lpxA -> KDO2-lipid A

Genes:
- lpxA (ACMHLQ_23570): UDP-N-acetylglucosamine acyltransferase [K00677; EC 2.3.1.129]

Name of this pathway: Cationic antimicrobial peptide (CAMP) resistance - Tateyamaria sp. SN3-11
KEGG pathway tate01503
Class: Human Diseases > Drug resistance: antimicrobial

Cationic antimicrobial peptides (CAMPs) play an important role in host defense against microbial infection and are key components of the innate immune response. These are found among all classes of life ranging from prokaryotes to humans. In addition to the natural peptides, thousands of synthetic variants have been produced. CAMPs weaken the integrity of the bacterial inner and outer membranes and subsequently kill bacterial cells. On the other hand, bacteria have developed a number of mechanisms against CAMPs. These resistance mechanisms include decreased affinity to CAMPs by substitution of anionic cell surface constituents with cationic molecules; biosynthesis and crosslinking of cell envelope components; external trapping mechanisms that bind or neutralize the CAMPs by direct secretion of proteins, or the release of CAMPs binding molecules from the host cell surface; membrane efflux pumps; and production of peptidases.
